Organism: Phyllostachys edulis
Source: MapMan bin assignment (PLAZA 5.0)

Genes assigned to this bin (19):
PH02Gene47936, PH02Gene30206, PH02Gene24550, PH02Gene47077, PH02Gene08509, PH02Gene22419, PH02Gene47072, PH02Gene21524, PH02Gene11978, PH02Gene24876, PH02Gene37941, PH02Gene19867, PH02Gene44919, PH02Gene44920, PH02Gene06274, PH02Gene26175, PH02Gene00797, PH02Gene20583, PH02Gene46805

MapMan bin: Protein homeostasis > ubiquitin-proteasome system > N-degron pathways > Arg/N-degron pathway > N-terminal modification > cysteine oxidase (PCO)
Identifier: 19.2.1.2.1.1
Parent bin: Protein homeostasis > ubiquitin-proteasome system > N-degron pathways > Arg/N-degron pathway > N-terminal modification
